Aminoacyl-tRNA biosynthesis - Halomonas qaidamensis
KEGG pathway hqd00970
Organism: Halomonas qaidamensis (Prokaryotes > Bacteria > other Gammaproteobacteria > Halomonas)
The steps and any description are KEGG's general ones. This genome's genes are matched to them by orthology.
Class: Genetic Information Processing > Translation

[Reactions]
  L-Asparaginyl-tRNA(Asn) => L-Aspartyl-tRNA(Asn). L-Asparaginyl-tRNA(Asn) + L-Glutamate + Orthophosphate + ADP <=> L-Aspartyl-tRNA(Asn) + L-Glutamine + ATP + H2O (R04212, EC 6.3.5.6). Catalysed by aspartyl-tRNA(Asn)/glutamyl-tRNA(Gln) amidotransferase subunit A: gatA (K1Y77_10310); aspartyl-tRNA(Asn)/glutamyl-tRNA(Gln) amidotransferase subunit B: gatB (K1Y77_10315); aspartyl-tRNA(Asn)/glutamyl-tRNA(Gln) amidotransferase subunit C: gatC (K1Y77_10305).
  Glutaminyl-tRNA => L-Glutamyl-tRNA(Gln). Glutaminyl-tRNA + L-Glutamate + Orthophosphate + ADP <=> L-Glutamyl-tRNA(Gln) + L-Glutamine + ATP + H2O (R03905, EC 6.3.5.7). Catalysed by aspartyl-tRNA(Asn)/glutamyl-tRNA(Gln) amidotransferase subunit A: gatA; aspartyl-tRNA(Asn)/glutamyl-tRNA(Gln) amidotransferase subunit B: gatB; aspartyl-tRNA(Asn)/glutamyl-tRNA(Gln) amidotransferase subunit C: gatC.
  L-Glutamate => L-Glutamyl-tRNA(Glu). tRNA(Glu) + L-Glutamate + ATP <=> L-Glutamyl-tRNA(Glu) + Diphosphate + AMP (R05578, EC 6.1.1.17). Catalysed by glutamyl-tRNA synthetase: gltX (K1Y77_04770).

[Other genes on the map]
  K1Y77_00355: tRNA-Ala [K14218]
  K1Y77_04775: tRNA-Ala [K14218]
  K1Y77_05850: tRNA-Ala [K14218]
  K1Y77_07640: tRNA-Ala [K14218]
  K1Y77_03560: tRNA-Arg [K14219]
  K1Y77_03565: tRNA-Arg [K14219]
  K1Y77_08670: tRNA-Arg [K14219]
  K1Y77_10930: tRNA-Arg [K14219]
  K1Y77_15135: tRNA-Arg [K14219]
  K1Y77_05425: tRNA-Asn [K14220]
  K1Y77_05430: tRNA-Asn [K14220]
  K1Y77_05435: tRNA-Asn [K14220]
  K1Y77_13450: tRNA-Asp [K14221]
  K1Y77_13460: tRNA-Asp [K14221]
  K1Y77_13465: tRNA-Asp [K14221]
  K1Y77_05825: tRNA-Cys [K14222]
  K1Y77_02520: tRNA-Gln [K14223]
  K1Y77_05480: tRNA-Gln [K14223]
  K1Y77_04780: tRNA-Glu [K14224]
  K1Y77_05160: tRNA-Glu [K14224]
  K1Y77_05170: tRNA-Glu [K14224]
  K1Y77_05180: tRNA-Glu [K14224]
  K1Y77_00830: tRNA-Gly [K14225]
  K1Y77_05165: tRNA-Gly [K14225]
  K1Y77_05175: tRNA-Gly [K14225]
  K1Y77_05185: tRNA-Gly [K14225]
  K1Y77_05830: tRNA-Gly [K14225]
  K1Y77_08660: tRNA-His [K14226]
  K1Y77_08665: tRNA-His [K14226]
  K1Y77_00350: tRNA-Ile [K14227]
  K1Y77_07635: tRNA-Ile [K14227]
  K1Y77_01470: tRNA-Leu [K14228]
  K1Y77_03240: tRNA-Leu [K14228]
  K1Y77_05820: tRNA-Leu [K14228]
  K1Y77_09175: tRNA-Leu [K14228]
  K1Y77_11850: tRNA-Leu [K14228]
  K1Y77_11855: tRNA-Leu [K14228]
  K1Y77_11860: tRNA-Leu [K14228]
  K1Y77_13720: tRNA-Lys [K14229]
  K1Y77_13725: tRNA-Lys [K14229]
  K1Y77_01475: tRNA-Met [K14230]
  K1Y77_02025: tRNA-Met [K14230]
  K1Y77_05455: tRNA-Met [K14230]
  K1Y77_09295: tRNA-Met [K14230]
  K1Y77_12680: tRNA-Ile [K14230]
  K1Y77_02515: tRNA-Phe [K14231]
  K1Y77_08675: tRNA-Pro [K14232]
  K1Y77_08805: tRNA-Pro [K14232]
  K1Y77_08890: tRNA-Pro [K14232]
  K1Y77_16125: tRNA-Pro [K14232]
  K1Y77_03555: tRNA-Ser [K14233]
  K1Y77_05215: tRNA-Ser [K14233]
  K1Y77_08030: tRNA-Ser [K14233]
  K1Y77_00835: tRNA-Thr [K14234]
  K1Y77_02525: tRNA-Thr [K14234]
  K1Y77_00840: tRNA-Trp [K14235]
  K1Y77_00825: tRNA-Tyr [K14236]
  K1Y77_07360: tRNA-Val [K14237]
  K1Y77_07365: tRNA-Val [K14237]
  K1Y77_13455: tRNA-Val [K14237]
  K1Y77_13470: tRNA-Val [K14237]
